Pathway: Monobactam biosynthesis - Anaplasma centrale
KEGG pathway acn00261
Organism: Anaplasma centrale (Prokaryotes > Bacteria > Alphaproteobacteria > Anaplasma)
The steps and any description are KEGG's general ones. This genome's genes are matched to them by orthology.
Class: Metabolism > Biosynthesis of other secondary metabolites

## Reactions
L-Aspartate => 4-Phospho-L-aspartate. ATP + L-Aspartate <=> ADP + 4-Phospho-L-aspartate (R00480, EC 2.7.2.4). Catalysed by aspartate kinase: ACIS_00346.
Pyruvate + L-Aspartate 4-semialdehyde => (2S,4S)-4-Hydroxy-2,3,4,5-tetrahydrodipicolinate. L-Aspartate 4-semialdehyde + Pyruvate <=> (2S,4S)-4-Hydroxy-2,3,4,5-tetrahydrodipicolinate + H2O (R10147, EC 4.3.3.7). Catalysed by 4-hydroxy-tetrahydrodipicolinate synthase: dapA (ACIS_00892).
(2S,4S)-4-Hydroxy-2,3,4,5-tetrahydrodipicolinate => 2,3,4,5-Tetrahydrodipicolinate. 2,3,4,5-Tetrahydrodipicolinate + NAD+ + H2O <=> (2S,4S)-4-Hydroxy-2,3,4,5-tetrahydrodipicolinate + NADH + H+ (R04198, EC 1.17.1.8). Catalysed by 4-hydroxy-tetrahydrodipicolinate reductase: dapB (ACIS_00468).
(2S,4S)-4-Hydroxy-2,3,4,5-tetrahydrodipicolinate => 2,3,4,5-Tetrahydrodipicolinate. 2,3,4,5-Tetrahydrodipicolinate + NADP+ + H2O <=> (2S,4S)-4-Hydroxy-2,3,4,5-tetrahydrodipicolinate + NADPH + H+ (R04199, EC 1.17.1.8). Catalysed by 4-hydroxy-tetrahydrodipicolinate reductase: dapB.

## Other genes on the map
asd (ACIS_00124): aspartate-semialdehyde dehydrogenase [K00133; EC 1.2.1.11]
